A KEGG organism pathway
Organism: Paramacrobiotus metropolitanus (Eukaryotes > Animals > other Ecdysozoa > Tardigrades)
Genes are placed on KEGG's reference pathway by orthology. The organism may not use every step.
Only part of this genome's gene assignments is listed here.

Reaction sequence 1
Step 1: GDP-mannose => GDP-4-dehydro-6-deoxy-D-mannose. GDP-mannose <=> GDP-4-dehydro-6-deoxy-D-mannose + H2O (R00888, EC 4.2.1.47). Catalysed by GDPmannose 4,6-dehydratase: 129602599.
Step 2: GDP-4-dehydro-6-deoxy-D-mannose => GDP-L-fucose. GDP-L-fucose + NADP+ <=> GDP-4-dehydro-6-deoxy-D-mannose + NADPH + H+ (R05692, EC 1.1.1.271). Catalysed by GDP-L-fucose synthase: 129586276.

Further reactions
UDP-glucose => UDP-glucuronate. UDP-glucose + H2O + 2 NAD+ <=> UDP-glucuronate + 2 NADH + 2 H+ (R00286, EC 1.1.1.22). Catalysed by UDPglucose 6-dehydrogenase: 129599495.
UDP-glucose => UDP-4-dehydro-6-deoxy-D-glucose. UDP-glucose <=> UDP-4-dehydro-6-deoxy-D-glucose + H2O (R00293, EC 4.2.1.76). Catalysed by UDP-glucose 4,6-dehydratase: 129600002.
D-Mannose 1-phosphate <=> GDP-mannose. GTP + D-Mannose 1-phosphate <=> Diphosphate + GDP-mannose (R00885, EC 2.7.7.13). Catalysed by mannose-1-phosphate guanylyltransferase: 129581639, 129591380.
Ferricytochrome b5 => Ferrocytochrome b5. NADH + 2 Ferricytochrome b5 <=> NAD+ + 2 Ferrocytochrome b5 + H+ (R00100, EC 1.6.2.2). Catalysed by cytochrome-b5 reductase: 129581714, 129582792, 129585181, 129590441.
N-Acetylneuraminate => N-Acetyl-D-mannosamine. N-Acetylneuraminate <=> N-Acetyl-D-mannosamine + Pyruvate (R01811, EC 4.1.3.3). Catalysed by N-acetylneuraminate lyase: 129585958, 129586736.
D-Glucose 1-phosphate <=> UDP-glucose. UTP + D-Glucose 1-phosphate <=> Diphosphate + UDP-glucose (R00289, EC 2.7.7.9). Catalysed by UTP--glucose-1-phosphate uridylyltransferase: 129585748, 129597095.
N-Acetyl-alpha-D-glucosamine 1-phosphate => UDP-N-acetyl-alpha-D-glucosamine. UTP + N-Acetyl-alpha-D-glucosamine 1-phosphate <=> Diphosphate + UDP-N-acetyl-alpha-D-glucosamine (R00416, EC 2.7.7.23). Catalysed by UDP-N-acetylglucosamine/UDP-N-acetylgalactosamine diphosphorylase: 129585807.

This pathway is O-Antigen nucleotide sugar biosynthesis - Paramacrobiotus metropolitanus.
KEGG pathway pmeo00541
Class: Metabolism > Glycan biosynthesis and metabolism

Modules complete in this genome
GDP-L-Fuc biosynthesis, GDP-Man => GDP-L-Fuc (M01016)
